Acetyl-CoA biosynthesis in Candidatus Arsenophonus lipoptenae

Class: Metabolic intermediate biosynthesis. Proteins placed by automatic annotation (unreviewed entries).

Sub-pathway: acetyl-CoA from acetate
Step 1 of 2: acetate kinase (EC 2.7.2.1). Genes: ackA (AUT07_00109, A0A0X9W2G9)
  acetate + ATP = acetyl phosphate + ADP [RHEA:11352]
Step 2 of 2: phosphate acetyltransferase (EC 2.3.1.8). Genes: pta (AUT07_00108, A0A0X9VTU4)
  acetyl-CoA + phosphate = acetyl phosphate + CoA [RHEA:19521]
